One subsystem of Gut microbiome atlas model msp_1985, a genome-scale metabolic model of unclassified Ruminococcus (metagenomic species pangenome msp_1985): 11 reactions.
The model file names no subsystems; reactions are grouped by the subsystem or pathway that their identifiers have in BiGG, VMH, KEGG or MetaCyc, so a group may be only a fragment of its pathway.

- NADH + H+ + Glycerone-phosphate => NAD + Glycerol-3-phosphate in the cytosol. sn-Glycerol-3-phosphate:NAD+ 2-oxidoreductase (EC 1.1.1.8, 1.1.1.94, 1.1.1.261), no gene assigned.
- Glycerol-3-phosphate + CDP-diacylglycerol => CMP + Phosphatidylglycerophosphate in the cytosol. CDPdiacylglycerol:sn-glycerol-3-phosphate 3-phosphatidyltransferase (EC 2.7.8.5), no gene assigned.
- H2O + Glycerophosphocholine => Glycerol-3-phosphate + Choline in the cytosol. sn-Glycero-3-phosphocholine glycerophosphohydrolase (EC 3.1.4.2, 3.1.4.46), no gene assigned.
- H2O + Glycerophosphoethanolamine => Glycerol-3-phosphate + Aminoethanol in the cytosol. sn-Glycero-3-phosphoethanolamine glycerophosphohydrolase (EC 3.1.4.2, 3.1.4.46), no gene assigned.
- Aminoethanol => NH3 + Acetaldehyde in the cytosol. Ethanolamine ammonia-lyase (EC 4.3.1.7), no gene assigned.
- CTP + 1,2-diacyl-sn-glycerol 3-phosphate <=> PPi + CDP-diacylglycerol in the cytosol. CTP:phosphatidate cytidyltransferase (EC 2.7.7.41), no gene assigned.
- H+ + ps_BS => CO2 + Phosphatidylethanolamine in the cytosol. Phsophatidyl-L-serine carboxy-lyase (EC 4.1.1.65), no gene assigned.
- 2 Phosphatidylglycerol <=> Glycerol + Cardiolipin in the cytosol. cardiolipin synthase (EC 2.7.8.-), no gene assigned.
- S-Adenosyl-L-methionine + Phosphoethanolamine => S-Adenosyl-homocysteine + H+ + N-Methylethanolamine phosphate in the cytosol. S-Adenosyl-L-methionine:ethanolamine-phosphate N-methyltransferase (EC 2.1.1.103), no gene assigned.
- S-Adenosyl-homocysteine + H+ + Phosphocholine => S-Adenosyl-L-methionine + Phosphodimethylethanolamine in the cytosol. S-Adenosyl-L-methionine:phosphodimethylethanolamine (EC 2.1.1.103), no gene assigned.
- S-Adenosyl-L-methionine + N-Methylethanolamine phosphate => S-Adenosyl-homocysteine + H+ + Phosphodimethylethanolamine in the cytosol. S-Adenosyl-L-methionine:methylethanolamine phosphate (EC 2.1.1.103), no gene assigned.

Subsystem: Glycerophospholipid metabolism